EMBL GEMs Desulfurobacterium indicum K6013: genome-scale metabolic model of Desulfurobacterium indicum K6013
Built automatically with CarveMe from the RefSeq genome (Machado et al. 2018, PMID 30192979).

The model has 1096 reactions, 887 metabolites and 421 genes. Metabolites by compartment: cytosol 670, periplasm 118, extracellular space 99.
The model file names no subsystems; reactions are grouped by the subsystem or pathway that their identifiers have in BiGG, VMH, KEGG or MetaCyc, so a group may be only a fragment of its pathway.

Subsystems (reactions, genes):
- Cell Envelope Biosynthesis: 106, 28
- Exchange and demand reactions: 99, 0
- Cofactor and Prosthetic Group Biosynthesis: 95, 70
- Glycerophospholipid metabolism: 88, 12
- Nucleotide Salvage Pathway: 83, 39
- Transport, Inner Membrane: 72, 6
- Transport, Outer Membrane Porin: 45, 2
- Lipopolysaccharide Biosynthesis / Recycling: 39, 21
- Transport: 34, 11
- Membrane Lipid Metabolism: 30, 7
- Alternate Carbon Metabolism: 27, 26
- Arginine and proline metabolism: 26, 22
- Purine and Pyrimidine Biosynthesis: 24, 25
- Tyrosine, Tryptophan, and Phenylalanine Metabolism: 23, 21
- Transport, extracellular: 21, 7
- Inorganic Ion Transport and Metabolism: 17, 9
- Valine, leucine, and isoleucine metabolism: 15, 12
- Glycolysis / Gluconeogenesis: 14, 15
- Threonine and Lysine Metabolism: 13, 14
- Cysteine Metabolism: 12, 11
- Reactions with no subsystem: 12, 10
- Folate Metabolism: 11, 8
- Murein Recycling: 9, 8
- Histidine metabolism: 9, 11
- Aromatic Compound degradation: 9, 1
- Transport, Outer Membrane: 8, 2
- Citric Acid Cycle: 8, 9
- Energy Metabolism: 7, 5
- Vitamins and Cofactor Biosynthesis: 7, 6
- Pentose phosphate pathway: 7, 6
- Nucleotides and nucleic acids: 6, 5
- Alanine and Aspartate Metabolism: 6, 8
- Lysine metabolism: 6, 3
- 4 hydroxyphenylacetate catabolism: 5, 1
- Pyruvate metabolism: 5, 2
- Amino acids and related molecules: 5, 4
- Nucleotide Metabolism: 4, 4
- Methionine Metabolism: 4, 3
- Oxidative Phosphorylation: 4, 1
- Glycine and Serine Metabolism: 4, 3
- Nitrogen metabolism: 4, 2
- Murein Biosynthesis: 4, 3
- NAD Metabolism: 4, 2
- Amino Acid Metabolism: 4, 4
- Pyrimidine metabolism: 3, 3
- Central Metabolism: 3, 4
- Glutamate metabolism: 3, 7
- Methylglyoxal Metabolism: 3, 1
- Anaplerotic Reactions: 3, 5
- Nucleotides: 2, 2
- Coenzymes and prosthetic groups: 2, 1
- Sulfur metabolism: 2, 1
- Respiratory chain: 2, 0
- Riboflavin metabolism: 2, 2
- Photosynthesis: 2, 1
- Biomass and maintenance functions: 2, 1
- Respiration: 2, 2
- Pentose and glucuronate interconversions: 2, 0
- Glycine, serine, alanine, and threonine metabolism: 2, 1
- Pyruvate Met: 1, 1
- Stickland Reaction: 1, 0
- Tryptophan metabolism: 1, 0
- ROS Detoxification: 1, 0
- Membrane bioenergetics: 1, 0
- Folate biosynthesis: 1, 1
- Fatty Acid Metabolism: 1, 0
- Fructose and mannose metabolism: 1, 1
- Metal Respiration: 1, 1
- Glyoxylate Metabolism: 1, 0
- Glyoxylate and dicarboxylate metabolism: 1, 1
- Calvin cycle/Pentose phosphate pathway: 1, 0
- Glutathione metabolism: 1, 1
- Butanoate metabolism: 1, 1
- Tyrosine metabolism: 1, 1
- Inositol phosphate metabolism: 1, 1
- Wood Ljungadhl Pathway: 1, 2
- Nicotinate and nicotinamide metabolism: 1, 1
- Other: 1, 0
- TCA cycle: 1, 3
- Redox Metabolism: 1, 1
- Vitamin B6 metabolism: 1, 1
- Alanine, aspartate and glutamate metabolism: 1, 1
- Carbohydrates and related molecules: 1, 0
- Phosphate and sulfur: 1, 0
- Lipopolysaccharide biosynthesis: 1, 1

Biomass reaction Biomass reaction: 0.000215957 10-Formyltetrahydrofolate + 0.497466 L-Alanine + 0.000215957 S-Adenosyl-L-methionine + 0.286451 L-Arginine + 0.233442 L-Asparagine + 0.233442 L-Aspartate + 52.4155 ATP + 0.00504062 Calcium + 0.00504062 Chloride + 0.000557809 Coenzyme A + 9.68419e-05 Co2+ + 0.129292 CTP + 0.000686609 Cu2+ + 0.0886878 L-Cysteine + 0.0253397 DATP + 0.0261638 DCTP + 0.0261638 DGTP + 0.0253397 DTTP + 0.000215957 Flavin adenine dinucleotide oxidized + 0.00650293 Fe2+ + 0.00756142 Fe3+ + 0.254849 L-Glutamine + 0.254849 L-Glutamate + 0.59329 Glycine + 0.208303 GTP + 47.0666 H2O + 0.0917461 L-Histidine + 0.281354 L-Isoleucine + 0.189029 Potassium + 0.436303 L-Leucine + 0.332324 L-Lysine + 0.148832 L-Methionine + 0.00840103 Magnesium + 0.000215957 5,10-Methylenetetrahydrofolate + 0.000669178 Mn2+ + 9.68419e-05 Menaquinol 8 + 0.00177318 Nicotinamide adenine dinucleotide + 0.000432883 Nicotinamide adenine dinucleotide phosphate + 0.179414 L-Phenylalanine + 0.214074 L-Proline + 0.000215957 Pyridoxal 5'-phosphate + 0.000215957 Riboflavin + 0.208977 L-Serine + 0.004201 Sulfate + 0.000215957 5,6,7,8-Tetrahydrofolate + 0.000215957 Thiamine diphosphate + 0.245675 L-Threonine + 0.0550478 L-Tryptophan + 0.133541 L-Tyrosine + 0.0968419 Undecaprenyl-diphospho-N-acetylmuramoyl-(N-acetylglucosamine)-L-ala-D-glu-meso-2,6-diaminopimeloyl-D-ala-D-ala + 0.139553 UTP + 0.409798 L-Valine + 0.000330231 Zinc => 52.2462 ADP + 52.2462 H+ + 52.242 Phosphate + 0.749462 Diphosphate